# Enzyme classification > EC_5 isomerases

Organism: Chara braunii
Source: MapMan bin assignment (PLAZA 5.0)

Enzyme classification > EC_5 isomerases > EC_5.1 racemase or epimerase (1):
CBR_g19899

Enzyme classification > EC_5 isomerases > EC_5.2 cis-trans-isomerase (4):
CBR_g18686, CBR_g18892, CBR_g2920, CBR_g31423

Enzyme classification > EC_5 isomerases > EC_5.3 intramolecular oxidoreductase (6):
CBR_g29427, CBR_g32371, CBR_g271, CBR_g23091, CBR_g34571, CBR_g34572

Enzyme classification > EC_5 isomerases > EC_5.4 intramolecular transferase (6):
CBR_g20360, CBR_g31672, CBR_g36655, CBR_g48002, CBR_g5674, CBR_g5676

Identifier: 50.5
Parent bin: Enzyme classification
Child terms with annotated genes: Enzyme classification > EC_5 isomerases > EC_5.1 racemase or epimerase (1); Enzyme classification > EC_5 isomerases > EC_5.2 cis-trans-isomerase (4); Enzyme classification > EC_5 isomerases > EC_5.3 intramolecular oxidoreductase (6); Enzyme classification > EC_5 isomerases > EC_5.4 intramolecular transferase (6)
